Organism: Carica papaya
Source: MapMan bin assignment (PLAZA 5.0)

Biotin subunit (1):
Cpa.g.sc115.27

Biotin carboxyl carrier subunit (2):
Cpa.g.sc123.26, Cpa.g.sc14.162

Regulatory subunit (1):
Cpa.g.sc336.10

MapMan bin: Lipid metabolism > fatty acid biosynthesis > acetyl-CoA carboxylation > polymeric acetyl-CoA carboxylase complex > BC-BCCP-BADC subcomplex
Identifier: 5.1.3.2.3
Parent bin: Lipid metabolism > fatty acid biosynthesis > acetyl-CoA carboxylation > polymeric acetyl-CoA carboxylase complex
Child terms with annotated genes: Lipid metabolism > fatty acid biosynthesis > acetyl-CoA carboxylation > polymeric acetyl-CoA carboxylase complex > BC-BCCP-BADC subcomplex > biotin carboxylase subunit (BC) (1); Lipid metabolism > fatty acid biosynthesis > acetyl-CoA carboxylation > polymeric acetyl-CoA carboxylase complex > BC-BCCP-BADC subcomplex > biotin carboxyl carrier subunit (BCCP) (2); Lipid metabolism > fatty acid biosynthesis > acetyl-CoA carboxylation > polymeric acetyl-CoA carboxylase complex > BC-BCCP-BADC subcomplex > regulatory subunit (BADC) (1)
